GDP-mannose biosynthesis

Organism: Quercus lobata
Source: ValleyoakCyc enzyme list, placed on PMN pathways by enzyme name (computationally predicted pathway/genome database)

Steps:
1. α-D-glucose 6-phosphate <=> β-D-fructofuranose 6-phosphate (EC 5.3.1.9; PGLUCISOM-RXN)
   enzyme: glucose-6-phosphate isomerase, encoded by QL05P059246, QL09P017286, QL02P008438
2. β-D-fructofuranose 6-phosphate <=> D-mannopyranose 6-phosphate (EC 5.3.1.8; MANNPISOM-RXN)
   enzyme: mannose-6-phosphate isomerase, encoded by QL10P039915, QL02P051253
3. D-mannopyranose 6-phosphate => α-D-mannose 1-phosphate (EC 5.4.2.8; PHOSMANMUT-RXN)
   enzyme: phosphomannomutase, encoded by QL08P049567, QL08P055739, QL03P033645, QL03P033690
4. H+ + α-D-mannose 1-phosphate + GTP => GDP-α-D-mannose + diphosphate (EC 2.7.7.13; 2.7.7.13-RXN)
   enzyme: mannose-1-phosphate guanylyltransferase, encoded by QL07P028934, QL07P029615, QL08P061522, QL08P061600, QL10P012280, QL02P078587

Genes (15): QL05P059246, PGI1, QL02P008438, QL10P039915, QL02P051253, PMM, QL08P055739, QL03P033645, QL03P033690, QL07P028934, QL07P029615, QL08P061522, QL08P061600, QL10P012280, QL02P078587

Identifier: PWY-5659
Pathway class: GDP-sugar Biosynthesis
Linked pathways: GDP-α-D-mannose -> GDP-L-fucose biosynthesis I (from GDP-D-mannose)
Evidence in the reference record: experimental

Summary (from the reference record of this pathway):
General Information: Most of the carbon fixed by higher plants is used in the the synthesis of the cell wall. In addition, smaller amounts are also incorporated into a variety of glycosylated molecules, such as glycoproteins, proteoglycans and glycolipids. The enzymes involved in the synthesis of these molecules are known as glycosyltransferases, which utilize nucleoside 5'-diphospho-sugars (also known as or NTP-sugars, sugar nucleotides or nucleotide sugars) as donor substrates. Two of the major points of synthesis of NTP-sugars are the synthesis of UDP-D-glucose and GDP-α-D-mannose, from which most other NTP-sugars are derived. GDP-α-D-mannose is synthesized from α-D-mannose 1-phosphate and GTP by a GDP-mannose pyrophosphorylase. GDP-mannose is a precursor for a number of other GDP-sugars including GDP-L-fucose and GDP-β-L-galactose, the latter being involved in ascorbic acid (vitamin C) biosynthesis (see L-ascorbate biosynthesis I (L-galactose pathway)). Furthermore, GDP-mannose is important for the addition of mannose residues to cell wall molecules [PMID 11226227], as well as a precursor of GDP-fucose (see GDP-L-fucose biosynthesis I (from GDP-D-mannose)), which is used to add fucose residues [PMID 10373113, 11226227].
